Organism: Maribacter algarum (ex Zhang et al. 2020). Proteins placed by automatic annotation (unreviewed entries).

Member: tRNA-guanosine(34) preQ1 transglycosylase (EC 2.4.2.29). Genes: tgt (FEE95_20575, A0A5S3PH45)
  7-aminomethyl-7-carbaguanine + guanosine(34) in tRNA = 7-aminomethyl-7-carbaguanosine(34) in tRNA + guanine [RHEA:24104]
Member: S-adenosylmethionine:tRNA ribosyltransferase-isomerase (EC 2.4.99.17). Genes: queA (FEE95_16525, A0A5S3PRE7)
  7-aminomethyl-7-carbaguanosine(34) in tRNA + S-adenosyl-L-methionine = epoxyqueuosine(34) in tRNA + adenine + L-methionine + 2 H(+) [RHEA:32155]
Member: epoxyqueuosine reductase (EC 1.17.99.6). Genes: queG (FEE95_02260, A0A5S3PVP1)
  epoxyqueuosine(34) in tRNA + AH2 = queuosine(34) in tRNA + A + H2O [RHEA:32159]

Pathway: tRNA-queuosine biosynthesis (trna modification) in Maribacter algarum (ex Zhang et al. 2020).
